Phenylalanine, tyrosine and tryptophan biosynthesis - Pseudomonas muyukensis
KEGG pathway pmuy00400
Organism: Pseudomonas muyukensis (Prokaryotes > Bacteria > other Gammaproteobacteria > Pseudomonas)
Projected from a reference pathway through KEGG orthologs, so not all of it need apply to this organism.
Class: Metabolism > Amino acid metabolism

[Shikimate pathway, phosphoenolpyruvate + erythrose-4P => chorismate (module M00022, complete in this genome)]
1) Phosphoenolpyruvate + D-Erythrose 4-phosphate => 2-Dehydro-3-deoxy-D-arabino-heptonate 7-phosphate. Phosphoenolpyruvate + D-Erythrose 4-phosphate + H2O <=> 2-Dehydro-3-deoxy-D-arabino-heptonate 7-phosphate + Orthophosphate (R01826, EC 2.5.1.54). Catalysed by 3-deoxy-7-phosphoheptulonate synthase: KSS95_10185, KSS95_15870, KSS95_18310.
2) 2-Dehydro-3-deoxy-D-arabino-heptonate 7-phosphate => 3-Dehydroquinate. 2-Dehydro-3-deoxy-D-arabino-heptonate 7-phosphate <=> 3-Dehydroquinate + Orthophosphate (R03083, EC 4.2.3.4). Catalysed by 3-dehydroquinate synthase: aroB (KSS95_04645).
3) 3-Dehydroquinate <=> 3-Dehydroshikimate. 3-Dehydroquinate <=> 3-Dehydroshikimate + H2O (R03084, EC 4.2.1.10). Catalysed by 3-dehydroquinate dehydratase II: aroQ (KSS95_14490), aroQ (KSS95_05915).
4) 3-Dehydroshikimate <=> Shikimate. Shikimate + NADP+ <=> 3-Dehydroshikimate + NADPH + H+ (R02413, EC 1.1.1.25). Catalysed by shikimate dehydrogenase: aroE (KSS95_02970).
5) Shikimate => Shikimate 3-phosphate. ATP + Shikimate <=> ADP + Shikimate 3-phosphate (R02412, EC 2.7.1.71). Catalysed by shikimate kinase: aroK (KSS95_04640).
6) Shikimate 3-phosphate <=> 5-O-(1-Carboxyvinyl)-3-phosphoshikimate. Phosphoenolpyruvate + Shikimate 3-phosphate <=> Orthophosphate + 5-O-(1-Carboxyvinyl)-3-phosphoshikimate (R03460, EC 2.5.1.19). Catalysed by cyclohexadieny/prephenate dehydrogenase / 3-phosphoshikimate 1-carboxyvinyltransferase: KSS95_09800.
7) 5-O-(1-Carboxyvinyl)-3-phosphoshikimate => Chorismate. 5-O-(1-Carboxyvinyl)-3-phosphoshikimate <=> Chorismate + Orthophosphate (R01714, EC 4.2.3.5). Catalysed by chorismate synthase: aroC (KSS95_09990).

[Tryptophan biosynthesis, chorismate => tryptophan (module M00023, complete in this genome)]
1) Chorismate => Anthranilate. Chorismate + Ammonia <=> Anthranilate + Pyruvate + H2O (R00985, EC 4.1.3.27). Catalysed by anthranilate synthase component I: trpE (KSS95_00815); anthranilate synthase component II: KSS95_00805. Alternatively: Chorismate + L-Glutamine <=> Anthranilate + Pyruvate + L-Glutamate (R00986, EC 4.1.3.27). Catalysed by anthranilate synthase component I: trpE; anthranilate synthase component II: KSS95_00805.
2) Anthranilate <=> N-(5-Phospho-D-ribosyl)anthranilate. N-(5-Phospho-D-ribosyl)anthranilate + Diphosphate <=> Anthranilate + 5-Phospho-alpha-D-ribose 1-diphosphate (R01073, EC 2.4.2.18). Catalysed by anthranilate phosphoribosyltransferase: trpD (KSS95_00800).
3) N-(5-Phospho-D-ribosyl)anthranilate <=> 1-(2-Carboxyphenylamino)-1-deoxy-D-ribulose 5-phosphate (R03509, EC 5.3.1.24). Catalysed by phosphoribosylanthranilate isomerase: KSS95_10595.
4) 1-(2-Carboxyphenylamino)-1-deoxy-D-ribulose 5-phosphate <=> Indoleglycerol phosphate. 1-(2-Carboxyphenylamino)-1-deoxy-D-ribulose 5-phosphate <=> Indoleglycerol phosphate + CO2 + H2O (R03508, EC 4.1.1.48). Catalysed by indole-3-glycerol phosphate synthase: trpC (KSS95_00795).
5) Indoleglycerol phosphate <=> L-Tryptophan. L-Serine + Indoleglycerol phosphate <=> L-Tryptophan + D-Glyceraldehyde 3-phosphate + H2O (R02722, EC 4.2.1.20). Catalysed by tryptophan synthase alpha chain: trpA (KSS95_02940); tryptophan synthase beta chain: trpB (KSS95_02935).

[Phenylalanine biosynthesis, chorismate => phenylpyruvate => phenylalanine (module M00024, complete in this genome)]
1) Chorismate <=> Prephenate (R01715, EC 5.4.99.5). Catalysed by chorismate mutase: KSS95_04795; chorismate mutase / prephenate dehydratase: pheA (KSS95_09795).
2) Prephenate => Phenylpyruvate. Prephenate <=> Phenylpyruvate + H2O + CO2 (R01373, EC 4.2.1.51). Catalysed by chorismate mutase / prephenate dehydratase: pheA.
3) Phenylpyruvate <=> L-Phenylalanine. L-Phenylalanine + 2-Oxoglutarate <=> Phenylpyruvate + L-Glutamate (R00694, EC 2.6.1.1, 2.6.1.57, 2.6.1.9). Catalysed by aspartate aminotransferase: KSS95_20380; histidinol-phosphate aminotransferase: hisC (KSS95_22765); aromatic-amino-acid transaminase: KSS95_10470, KSS95_16925.

[Tyrosine biosynthesis, chorismate => arogenate => tyrosine (module M00040, complete in this genome)]
1) Chorismate <=> Prephenate. Reaction R01715 (KSS95_04795, pheA), as in step 1 of module M00024.
2) Prephenate => L-Arogenate. Oxaloacetate + L-Arogenate <=> L-Aspartate + Prephenate (R01731, EC 2.6.1.57). Catalysed by aromatic-amino-acid transaminase: KSS95_10470, KSS95_16925.
3) L-Arogenate => L-Tyrosine. L-Arogenate + NAD+ <=> L-Tyrosine + CO2 + NADH + H+ (R00732, EC 1.3.1.43). Catalysed by cyclohexadieny/prephenate dehydrogenase / 3-phosphoshikimate 1-carboxyvinyltransferase: KSS95_09800.

[Tyrosine biosynthesis, chorismate => HPP => tyrosine (module M00025, partly present)]
1) Chorismate <=> Prephenate. Reaction R01715 (KSS95_04795, pheA), as in step 1 of module M00024.
2) Prephenate <=> 3-(4-Hydroxyphenyl)pyruvate. Prephenate + NAD+ <=> 3-(4-Hydroxyphenyl)pyruvate + CO2 + NADH + H+ (R01728, EC 1.3.1.12). Catalysed by cyclohexadieny/prephenate dehydrogenase / 3-phosphoshikimate 1-carboxyvinyltransferase: KSS95_09800.
3) 3-(4-Hydroxyphenyl)pyruvate <=> L-Tyrosine. L-Tyrosine + 2-Oxoglutarate <=> 3-(4-Hydroxyphenyl)pyruvate + L-Glutamate (R00734, EC 2.6.1.1, 2.6.1.57, 2.6.1.9). Catalysed by aspartate aminotransferase: KSS95_20380; histidinol-phosphate aminotransferase: hisC; aromatic-amino-acid transaminase: KSS95_10470, KSS95_16925.

[Further reactions]
  L-Arogenate => L-Phenylalanine. L-Arogenate <=> L-Phenylalanine + H2O + CO2 (R00691, EC 4.2.1.51). Catalysed by chorismate mutase / prephenate dehydratase: pheA.
  3-Dehydroshikimate => 3,4-Dihydroxybenzoate. 3-Dehydroshikimate <=> 3,4-Dihydroxybenzoate + H2O (R01627, EC 4.2.1.118). Catalysed by 3-dehydroshikimate dehydratase: KSS95_14475.
  Shikimate <=> 3-Dehydroshikimate. Shikimate + PQQ <=> 3-Dehydroshikimate + PQQH2 (R02415, EC 1.1.5.8). Catalysed by quinate dehydrogenase (quinone): KSS95_16345.
  Shikimate <=> 3-Dehydroshikimate. Shikimate + NAD+ <=> 3-Dehydroshikimate + NADH + H+ (R06847, EC 1.1.1.24). Catalysed by quinate/shikimate dehydrogenase (NAD+): KSS95_14485.
  Indoleglycerol phosphate <=> Indole. Indoleglycerol phosphate <=> Indole + D-Glyceraldehyde 3-phosphate (R02340, EC 4.2.1.20). Catalysed by tryptophan synthase alpha chain: trpA; tryptophan synthase beta chain: trpB.
  Indole => L-Tryptophan. L-Serine + Indole <=> L-Tryptophan + H2O (R00674, EC 4.2.1.20). Catalysed by tryptophan synthase alpha chain: trpA; tryptophan synthase beta chain: trpB.
  L-Phenylalanine => L-Tyrosine. Tetrahydrobiopterin + L-Phenylalanine + Oxygen <=> Dihydrobiopterin + L-Tyrosine + H2O (R01795, EC 1.14.16.1). Catalysed by phenylalanine-4-hydroxylase: phhA (KSS95_20370).
  Quinate <=> 3-Dehydroquinate. Quinate + NAD+ <=> 3-Dehydroquinate + NADH + H+ (R01872, EC 1.1.1.24). Catalysed by quinate/shikimate dehydrogenase (NAD+): KSS95_14485.
  Quinate <=> 3-Dehydroquinate. Quinate + PQQ <=> PQQH2 + 3-Dehydroquinate (R01873, EC 1.1.5.8). Catalysed by quinate dehydrogenase (quinone): KSS95_16345.

[Modules complete in this genome]
  Shikimate pathway, phosphoenolpyruvate + erythrose-4P => chorismate (M00022)
  Tryptophan biosynthesis, chorismate => tryptophan (M00023)
  Phenylalanine biosynthesis, chorismate => phenylpyruvate => phenylalanine (M00024)
  Tyrosine biosynthesis, chorismate => arogenate => tyrosine (M00040)
